16S rRNA modification in Actinopolyspora erythraea YIM 90600

Genome GCF_002263515.1 (Actinomycetota); 10 of 16 orthologous groups present.

- RsmA, 16S rRNA A1518 and A1519 N6-dimethyltransferase RsmA/KsgA/DIM1 (COG0030; EC 2.1.1.182): CDG81_RS11200 (WP_084134039.1, 283 aa), CDG81_RS13135 (WP_043573728.1, 337 aa), CDG81_RS18920 (WP_084133853.1, 292 aa)
  adenosine(1518)/adenosine(1519) in 16S rRNA + 4 S-adenosyl-L-methionine = N(6)-dimethyladenosine(1518)/N(6)-dimethyladenosine(1519) in 16S rRNA + 4 S-adenosyl-L-homocysteine + 4 H(+)
- RsmB, 16S rRNA C967 or C1407 C5-methylase, RsmB/RsmF family (COG0144; EC 2.1.1.176): CDG81_RS14940 (WP_043574600.1, 473 aa)
  cytidine(967) in 16S rRNA + S-adenosyl-L-methionine = 5-methylcytidine(967) in 16S rRNA + S-adenosyl-L-homocysteine + H(+)
- RsmD, 16S rRNA G966 N2-methylase RsmD (COG0742; EC 2.1.1.171): CDG81_RS07055 (WP_043572253.1, 187 aa)
  guanosine(966) in 16S rRNA + S-adenosyl-L-methionine = N(2)-methylguanosine(966) in 16S rRNA + S-adenosyl-L-homocysteine + H(+)
- RsmE, 16S rRNA U1498 N3-methylase RsmE (COG1385; EC 2.1.1.193): CDG81_RS06185 (WP_043577342.1, 246 aa)
  uridine(1498) in 16S rRNA + S-adenosyl-L-methionine = N(3)-methyluridine(1498) in 16S rRNA + S-adenosyl-L-homocysteine + H(+)
- RsmG, 16S rRNA G527 N7-methylase RsmG (COG0357; EC 2.1.1.170): CDG81_RS23110 (WP_223207852.1, 229 aa)
  guanosine(527) in 16S rRNA + S-adenosyl-L-methionine = N(7)-methylguanosine(527) in 16S rRNA + S-adenosyl-L-homocysteine
- RmsH, 16S rRNA C1402 N4-methylase RsmH (COG0275; EC 2.1.1.199): CDG81_RS07815 (WP_216628607.1, 340 aa)
  cytidine(1402) in 16S rRNA + S-adenosyl-L-methionine = N(4)-methylcytidine(1402) in 16S rRNA + S-adenosyl-L-homocysteine + H(+)
- RsmI, 16S rRNA C1402 (ribose-2'-O) methylase RsmI (COG0313; EC 2.1.1.198): CDG81_RS03575 (WP_094904551.1, 282 aa)
  cytidine(1402) in 16S rRNA + S-adenosyl-L-methionine = 2'-O-methylcytidine(1402) in 16S rRNA + S-adenosyl-L-homocysteine + H(+)
- RimM, 16S rRNA maturation factor RimM (COG0806): CDG81_RS07190 (WP_043572211.1, 180 aa)
- RsuA, 16S rRNA U516 or 23S rRNA U2605 pseudouridylate synthase RsuA (COG1187; EC 5.4.99.19): CDG81_RS10030 (WP_052428075.1, 258 aa)
  uridine(516) in 16S rRNA = pseudouridine(516) in 16S rRNA
- YbeY, 16S rRNA maturation RNase YbeY (COG0319): CDG81_RS06200 (WP_043577348.1, 187 aa)
Not found in this genome: RsmC (COG2813), IMP4 (COG2136), Nop10 (COG2260), Tsr3 (COG2042), GAR1 (COG3277), RlmE (COG0293)
